# Cellular respiration > tricarboxylic acid cycle

Organism: Allium sativum
Source: MapMan bin assignment (PLAZA 5.0)

Cellular respiration > tricarboxylic acid cycle > citrate synthase (2):
- Asa5G04770
- Asa6G00850

Cellular respiration > tricarboxylic acid cycle > aconitase (3):
Asa4G02402, Asa5G00749, Asa7G00770

Cellular respiration > tricarboxylic acid cycle > isocitrate dehydrogenase heterodimer (3):
- Asa8G04425
- Asa5G04463
- Asa8G04423

Cellular respiration > tricarboxylic acid cycle > 2-oxoglutarate dehydrogenase complex (8):
- Asa3G01607
- Asa3G03062
- Asa3G03065
- Asa5G01613
- Asa6G00064
- Asa6G02163
- Asa6G02793
- Asa8G04525

Cellular respiration > tricarboxylic acid cycle > succinyl-CoA ligase heterodimer (5):
Asa3G04780, Asa5G00535, Asa5G00536, Asa6G00605, Asa8G05325

Cellular respiration > tricarboxylic acid cycle > succinate dehydrogenase complex (19):
Asa0G02558, Asa0G04094, Asa2G00635, Asa2G03843, Asa2G05768, Asa2G05999, Asa2G07280, Asa4G05364, Asa5G00769, Asa5G00924, Asa5G01342, Asa6G01530, Asa6G03288, Asa6G04139, Asa7G01338, Asa7G01381, Asa7G01817, Asa7G06748, Asa8G04446

Cellular respiration > tricarboxylic acid cycle > fumarase (4):
Asa2G03252 Asa1G03721 Asa2G03249 Asa8G00689

Cellular respiration > tricarboxylic acid cycle > mitochondrial NAD-dependent malate dehydrogenase (2):
- Asa4G01380
- Asa8G02957

Cellular respiration > tricarboxylic acid cycle > mitochondrial NAD-dependent malic enzyme (2):
Asa2G01017, Asa7G04633

Identifier: 2.3
Parent bin: Cellular respiration
Child terms with annotated genes: Cellular respiration > tricarboxylic acid cycle > citrate synthase (2); Cellular respiration > tricarboxylic acid cycle > aconitase (3); Cellular respiration > tricarboxylic acid cycle > isocitrate dehydrogenase heterodimer (3); Cellular respiration > tricarboxylic acid cycle > 2-oxoglutarate dehydrogenase complex (8); Cellular respiration > tricarboxylic acid cycle > succinyl-CoA ligase heterodimer (5); Cellular respiration > tricarboxylic acid cycle > succinate dehydrogenase complex (19); Cellular respiration > tricarboxylic acid cycle > fumarase (4); Cellular respiration > tricarboxylic acid cycle > mitochondrial NAD-dependent malate dehydrogenase (2); Cellular respiration > tricarboxylic acid cycle > mitochondrial NAD-dependent malic enzyme (2)
